# Taurine and hypotaurine metabolism - Actinotignum urinale
KEGG pathway auu00430
Organism: Actinotignum urinale (Prokaryotes > Bacteria > Actinomycetota > Actinotignum)
Derived from the reference map by orthology, which does not show that the pathway is active here.
Only part of this genome's gene assignments is listed here.
Class: Metabolism > Metabolism of other amino acids

Phosphate acetyltransferase-acetate kinase pathway, acetyl-CoA => acetate (module M00579, complete in this genome):
Step 1: Acetyl-CoA <=> Acetyl phosphate. Acetyl-CoA + Orthophosphate <=> CoA + Acetyl phosphate (R00230, EC 2.3.1.8). Catalysed by phosphate acetyltransferase: pta (CJ184_005085).
Step 2: Acetyl phosphate <=> Acetate. ATP + Acetate <=> ADP + Acetyl phosphate (R00315, EC 2.7.2.1). Catalysed by acetate kinase: CJ184_005080.

Modules complete in this genome:
- Phosphate acetyltransferase-acetate kinase pathway, acetyl-CoA => acetate (M00579)
